A KEGG organism pathway
Organism: Fervidibacillus halotolerans (Prokaryotes > Bacteria > Bacilli > Fervidibacillus)
Genes are placed on KEGG's reference pathway by orthology. The organism may not use every step.
Only part of this genome's gene assignments is listed here.

## Reactions
* Pyridoxal => Pyridoxal phosphate. ATP + Pyridoxal <=> ADP + Pyridoxal phosphate (R00174, EC 2.7.1.35). Catalysed by pyridoxine kinase: pdxK (OE105_11755).
* Pyridoxine => Pyridoxine phosphate. ATP + Pyridoxine <=> ADP + Pyridoxine phosphate (R01909, EC 2.7.1.35). Catalysed by pyridoxine kinase: pdxK.
* Pyridoxamine => Pyridoxamine phosphate. ATP + Pyridoxamine <=> ADP + Pyridoxamine phosphate (R02493, EC 2.7.1.35). Catalysed by pyridoxine kinase: pdxK.

The pathway described above: Vitamin B6 metabolism - Fervidibacillus halotolerans
KEGG pathway fhl00750
Class: Metabolism > Metabolism of cofactors and vitamins
